Tricarboxylic acid cycle in Sinosporangium album

Class: Carbohydrate metabolism. Proteins placed by automatic annotation (unreviewed entries).

Sub-pathway: (S)-malate from fumarate
Step 1 of 1: fumarate hydratase (EC 4.2.1.2). Genes: fumC (SAMN05421505_10932, A0A1G7XYF4)
  (S)-malate = fumarate + H2O [RHEA:12460]

Sub-pathway: isocitrate from oxaloacetate
Step 1 of 2: citrate synthase (unknown stereospecificity) (EC 2.3.3.16); citrate (Si)-synthase (EC 2.3.3.1). Genes: SAMN05421505_1178 (A0A1G8CWU7)
  oxaloacetate + acetyl-CoA + H2O = citrate + CoA + H(+) [RHEA:16845]
Step 2 of 2: aconitate hydratase (EC 4.2.1.3). Genes: SAMN05421505_11455 (A0A1G8BIS1)
  citrate = D-threo-isocitrate [RHEA:10336]

Sub-pathway: succinyl-CoA from 2-oxoglutarate (dehydrogenase route)
Step 1 of 1: dihydrolipoyllysine-residue succinyltransferase (EC 2.3.1.61); oxoglutarate dehydrogenase (succinyl-transferring) (EC 1.2.4.2). Genes: SAMN05421505_13110 (A0A1G8H892)
  N(6)-[(R)-dihydrolipoyl]-L-lysyl-[protein] + succinyl-CoA = N(6)-[(R)-S(8)-succinyldihydrolipoyl]-L-lysyl-[protein] + CoA [RHEA:15213]
  N(6)-[(R)-lipoyl]-L-lysyl-[protein] + 2-oxoglutarate + H(+) = N(6)-[(R)-S(8)-succinyldihydrolipoyl]-L-lysyl-[protein] + CO2 [RHEA:12188]

Sub-pathway: succinate from succinyl-CoA (ligase route)
Step 1 of 1: succinate--CoA ligase (ADP-forming) (EC 6.2.1.5); succinate--CoA ligase (GDP-forming) (EC 6.2.1.4). Genes: sucD (SAMN05421505_11715, A0A1G8CX42), sucC (SAMN05421505_11716, A0A1G8CXM1)
  succinate + ATP + CoA = succinyl-CoA + ADP + phosphate [RHEA:17661]
  GTP + succinate + CoA = succinyl-CoA + GDP + phosphate [RHEA:22120]

Not placed at a step:
Other members. Genes: SAMN05421505_14121 (A0A1G8J5R6)
